Glycerophospholipid metabolism in Actinomyces ruminicola KPR 7B
Subsystem of EMBL GEMs Actinomyces ruminicola KPR 7B, a genome-scale metabolic model of Actinomyces ruminicola KPR 7B. It holds 95 reactions and 10 genes.
The model file names no subsystems; reactions are grouped by the subsystem or pathway that their identifiers have in BiGG, VMH, KEGG or MetaCyc, so a group may be only a fragment of its pathway.

1. 2-acyl-glycerophospho-ethanolamine acyltransferase (n-C12:0) (2AGPEAT120)
   2-Acyl-sn-glycero-3-phosphoethanolamine (n-C12:0) + ATP + Dodecanoate (n-C12:0) → AMP + Phosphatidylethanolamine (didodecanoyl, n-C12:0) + Diphosphate  (cytosol)
   Genes: WP_092532036.1

2. 2-acyl-glycerophospho-ethanolamine acyltransferase (n-C14:0) (2AGPEAT140)
   2-Acyl-sn-glycero-3-phosphoethanolamine (n-C14:0) + ATP + Tetradecanoate (n-C14:0) → AMP + Phosphatidylethanolamine (ditetradecanoyl, n-C14:0) + Diphosphate  (cytosol)
   Genes: WP_092532036.1

3. 2-acyl-glycerophospho-ethanolamine acyltransferase (n-C16:0) (2AGPEAT160), EC 2.3.1.40
   2-Acyl-sn-glycero-3-phosphoethanolamine (n-C16:0) + ATP + Hexadecanoate (n-C16:0) → AMP + Phosphatidylethanolamine (dihexadecanoyl, n-C16:0) + Diphosphate  (cytosol)
   Genes: WP_092532036.1

4. 2-acyl-glycerophospho-ethanolamine acyltransferase (n-C18:0) (2AGPEAT180), EC 2.3.1.40
   2-Acyl-sn-glycero-3-phosphoethanolamine (n-C18:0) + ATP + Octadecanoate (n-C18:0) → AMP + Phosphatidylethanolamine (dioctadecanoyl, n-C18:0) + Diphosphate  (cytosol)
   Genes: WP_092532036.1

5. 2-acyl-glycerophospho-ethanolamine acyltransferase (n-C18:1) (2AGPEAT181)
   2-Acyl-sn-glycero-3-phosphoethanolamine (n-C18:1) + ATP + Octadecenoate (n-C18:1) → AMP + Phosphatidylethanolamine (dioctadec-11-enoyl, n-C18:1) + Diphosphate  (cytosol)
   Genes: WP_092532036.1

6. 2-acyl-glycerophospho-glycerol acyltransferase (n-C12:0) (2AGPGAT120)
   2-Acyl-sn-glycero-3-phosphoglycerol (n-C12:0) + ATP + Dodecanoate (n-C12:0) → AMP + Phosphatidylglycerol (didodecanoyl, n-C12:0) + Diphosphate  (cytosol)
   Genes: WP_092532036.1

7. Diacylglycerol kinase (n-C12:0) (DAGK120)
   1,2-Diacyl-sn-glycerol (didodecanoyl, n-C12:0) + ATP → ADP + H+ + 1,2-didodecanoyl-sn-glycerol 3-phosphate  (cytosol)
   Genes: WP_092607449.1

8. CDP-diacylglycerol synthetase (n-C12:0) (DASYN120), EC 2.7.7.41
   CTP + H+ + 1,2-didodecanoyl-sn-glycerol 3-phosphate → CDP-1,2-didodecanoylglycerol + Diphosphate  (cytosol)

9. Phosphatidylglycerol synthase (n-C12:0) (PGSA120), EC 2.7.8.5
   CDP-1,2-didodecanoylglycerol + Glycerol 3-phosphate → CMP + H+ + Phosphatidylglycerophosphate (didodecanoyl, n-C12:0)  (cytosol)

10. Diacylglycerol kinase (n-C14:0) (DAGK140)
   1,2-Diacyl-sn-glycerol (ditetradecanoyl, n-C14:0) + ATP → ADP + H+ + 1,2-ditetradecanoyl-sn-glycerol 3-phosphate  (cytosol)
   Genes: WP_092607449.1

11. CDP-diacylglycerol synthetase (n-C14:0) (DASYN140), EC 2.7.7.41
   CTP + H+ + 1,2-ditetradecanoyl-sn-glycerol 3-phosphate → CDP-1,2-ditetradecanoylglycerol + Diphosphate  (cytosol)

12. Phosphatidylglycerol synthase (n-C14:0) (PGSA140)
   CDP-1,2-ditetradecanoylglycerol + Glycerol 3-phosphate → CMP + H+ + Phosphatidylglycerophosphate (ditetradecanoyl, n-C14:0)  (cytosol)

13. Phosphatidylglycerol phosphate phosphatase (n-C14:0) (PGPP140)
   H2O + Phosphatidylglycerophosphate (ditetradecanoyl, n-C14:0) → Phosphatidylglycerol (ditetradecanoyl, n-C14:0) + Phosphate  (cytosol)

14. Diacylglycerol kinase (n-C14:1) (DAGK141)
   1,2-Diacyl-sn-glycerol (ditetradec-7-enoyl, n-C14:1) + ATP → ADP + H+ + 1,2-ditetradec-7-enoyl-sn-glycerol 3-phosphate  (cytosol)
   Genes: WP_092607449.1

15. CDP-diacylglycerol synthetase (n-C14:1) (DASYN141), EC 2.7.7.41
   CTP + H+ + 1,2-ditetradec-7-enoyl-sn-glycerol 3-phosphate → CDP-1,2-ditetradec-7-enoylglycerol + Diphosphate  (cytosol)

16. Phosphatidylglycerol synthase (n-C14:1) (PGSA141)
   CDP-1,2-ditetradec-7-enoylglycerol + Glycerol 3-phosphate → CMP + H+ + Phosphatidylglycerophosphate (ditetradec-7-enoyl, n-C14:1)  (cytosol)

17. Phosphatidylglycerol phosphate phosphatase (n-C14:1) (PGPP141)
   H2O + Phosphatidylglycerophosphate (ditetradec-7-enoyl, n-C14:1) → Phosphatidylglycerol (ditetradec-7-enoyl, n-C14:1) + Phosphate  (cytosol)

18. Diacylglycerol kinase (n-C16:0) (DAGK160), EC 2.7.1.107
   1,2-Diacyl-sn-glycerol (dihexadecanoyl, n-C16:0) + ATP → ADP + H+ + 1,2-dihexadecanoyl-sn-glycerol 3-phosphate  (cytosol)
   Genes: WP_092607449.1

19. CDP-diacylglycerol synthetase (n-C16:0) (DASYN160), EC 2.7.7.41
   CTP + H+ + 1,2-dihexadecanoyl-sn-glycerol 3-phosphate → CDP-1,2-dihexadecanoylglycerol + Diphosphate  (cytosol)
   Genes: WP_092608647.1

20. Phosphatidylglycerol synthase (n-C16:0) (PGSA160), EC 2.7.8.5
   CDP-1,2-dihexadecanoylglycerol + Glycerol 3-phosphate → CMP + H+ + Phosphatidylglycerophosphate (dihexadecanoyl, n-C16:0)  (cytosol)
   Genes: WP_092608555.1

21. Phosphatidylglycerol phosphate phosphatase (n-C16:0) (PGPP160), EC 3.1.3.27
   H2O + Phosphatidylglycerophosphate (dihexadecanoyl, n-C16:0) → Phosphatidylglycerol (dihexadecanoyl, n-C16:0) + Phosphate  (cytosol)

22. Diacylglycerol kinase (n-C16:1) (DAGK161)
   1,2-Diacyl-sn-glycerol (dihexadec-9-enoyl, n-C16:1) + ATP → ADP + H+ + 1,2-dihexadec-9-enoyl-sn-glycerol 3-phosphate  (cytosol)
   Genes: WP_092607449.1

23. CDP-diacylglycerol synthetase (n-C16:1) (DASYN161), EC 2.7.7.41
   CTP + H+ + 1,2-dihexadec-9-enoyl-sn-glycerol 3-phosphate → CDP-1,2-dihexadec-9-enoylglycerol + Diphosphate  (cytosol)

24. Phosphatidylglycerol synthase (n-C16:1) (PGSA161), EC 2.7.8.5
   CDP-1,2-dihexadec-9-enoylglycerol + Glycerol 3-phosphate → CMP + H+ + Phosphatidylglycerophosphate (dihexadec-9-enoyl, n-C16:1)  (cytosol)

25. Phosphatidylglycerol phosphate phosphatase (n-C16:1) (PGPP161), EC 3.1.3.27
   H2O + Phosphatidylglycerophosphate (dihexadec-9-enoyl, n-C16:1) → Phosphatidylglycerol (dihexadec-9-enoyl, n-C16:1) + Phosphate  (cytosol)

26. Diacylglycerol kinase (n-C18:0) (DAGK180)
   1,2-Diacyl-sn-glycerol (dioctadecanoyl, n-C18:0) + ATP → ADP + H+ + 1,2-dioctadecanoyl-sn-glycerol 3-phosphate  (cytosol)
   Genes: WP_092607449.1

27. CDP-diacylglycerol synthetase (n-C18:0) (DASYN180), EC 2.7.7.41
   CTP + H+ + 1,2-dioctadecanoyl-sn-glycerol 3-phosphate → CDP-1,2-dioctadecanoylglycerol + Diphosphate  (cytosol)

28. Phosphatidylglycerol synthase (n-C18:0) (PGSA180), EC 2.7.8.5
   CDP-1,2-dioctadecanoylglycerol + Glycerol 3-phosphate → CMP + H+ + Phosphatidylglycerophosphate (dioctadecanoyl, n-C18:0)  (cytosol)

29. Phosphatidylglycerol phosphate phosphatase (n-C18:0) (PGPP180), EC 3.1.3.27
   H2O + Phosphatidylglycerophosphate (dioctadecanoyl, n-C18:0) → Phosphatidylglycerol (dioctadecanoyl, n-C18:0) + Phosphate  (cytosol)

30. Diacylglycerol kinase (n-C18:1) (DAGK181)
   1,2-Diacyl-sn-glycerol (dioctadec-11-enoyl, n-C18:1) + ATP → ADP + H+ + 1,2-dioctadec-11-enoyl-sn-glycerol 3-phosphate  (cytosol)
   Genes: WP_092607449.1

31. CDP-diacylglycerol synthetase (n-C18:1) (DASYN181), EC 2.7.7.41
   CTP + H+ + 1,2-dioctadec-11-enoyl-sn-glycerol 3-phosphate → CDP-1,2-dioctadec-11-enoylglycerol + Diphosphate  (cytosol)

32. Phosphatidylglycerol synthase (n-C18:1) (PGSA181), EC 2.7.8.5
   CDP-1,2-dioctadec-11-enoylglycerol + Glycerol 3-phosphate → CMP + H+ + Phosphatidylglycerophosphate (dioctadec-11-enoyl, n-C18:1)  (cytosol)

33. Phosphatidylglycerol phosphate phosphatase (n-C18:1) (PGPP181), EC 3.1.3.27
   H2O + Phosphatidylglycerophosphate (dioctadec-11-enoyl, n-C18:1) → Phosphatidylglycerol (dioctadec-11-enoyl, n-C18:1) + Phosphate  (cytosol)

34. Glycerophosphodiester phosphodiesterase (Glycerophosphoethanolamine) (GPDDA2), EC 3.1.4.46
   Sn-Glycero-3-phosphoethanolamine + H2O → Ethanolamine + Glycerol 3-phosphate + H+  (cytosol)
   Genes: WP_092610108.1 or WP_092610829.1

35. Glycerol-3-phosphate acyltransferase (C12:0) (G3PAT120), EC 2.3.1.15
   Dodecanoyl-ACP (n-C12:0ACP) + Glycerol 3-phosphate → 1-dodecanoyl-sn-glycerol 3-phosphate + Acyl carrier protein  (cytosol)

36. 1-tetradecanoyl-sn-glycerol 3-phosphate O-acyltransferase (n-C12:0) (AGPAT120), EC 2.3.1.51
   1-dodecanoyl-sn-glycerol 3-phosphate + Dodecanoyl-ACP (n-C12:0ACP) → Acyl carrier protein + 1,2-didodecanoyl-sn-glycerol 3-phosphate  (cytosol)
   Genes: WP_092610307.1

37. Glycerol-3-phosphate acyltransferase (C14:0) (G3PAT140), EC 2.3.1.15
   Glycerol 3-phosphate + Myristoyl-ACP (n-C14:0ACP) → 1-tetradecanoyl-sn-glycerol 3-phosphate + Acyl carrier protein  (cytosol)

38. 1-tetradecanoyl-sn-glycerol 3-phosphate O-acyltransferase (n-C14:0) (AGPAT140), EC 2.3.1.51
   1-tetradecanoyl-sn-glycerol 3-phosphate + Myristoyl-ACP (n-C14:0ACP) → Acyl carrier protein + 1,2-ditetradecanoyl-sn-glycerol 3-phosphate  (cytosol)
   Genes: WP_092610307.1

39. Glycerol-3-phosphate acyltransferase (C14:1) (G3PAT141), EC 2.3.1.15
   Glycerol 3-phosphate + Cis-tetradec-7-enoyl-[acyl-carrier protein] (n-C14:1) → 1-tetradec-7-enoyl-sn-glycerol 3-phosphate + Acyl carrier protein  (cytosol)

40. 1-tetradec-7-enoyl-sn-glycerol 3-phosphate O-acyltransferase (n-C14:1) (AGPAT141), EC 2.3.1.51
   1-tetradec-7-enoyl-sn-glycerol 3-phosphate + Cis-tetradec-7-enoyl-[acyl-carrier protein] (n-C14:1) → Acyl carrier protein + 1,2-ditetradec-7-enoyl-sn-glycerol 3-phosphate  (cytosol)
   Genes: WP_092610307.1

41. Glycerol-3-phosphate acyltransferase (C16:0) (G3PAT160), EC 2.3.1.15
   Glycerol 3-phosphate + Palmitoyl-ACP (n-C16:0ACP) → 1-hexadecanoyl-sn-glycerol 3-phosphate + Acyl carrier protein  (cytosol)

42. 1-hexadecanoyl-sn-glycerol 3-phosphate O-acyltransferase (n-C16:0) (AGPAT160), EC 2.3.1.51
   1-hexadecanoyl-sn-glycerol 3-phosphate + Palmitoyl-ACP (n-C16:0ACP) → Acyl carrier protein + 1,2-dihexadecanoyl-sn-glycerol 3-phosphate  (cytosol)
   Genes: WP_092609874.1 or WP_092610307.1

43. Glycerol-3-phosphate acyltransferase (C16:1) (G3PAT161), EC 2.3.1.15
   Glycerol 3-phosphate + Cis-hexadec-9-enoyl-[acyl-carrier protein] (n-C16:1) → 1-hexadec-9-enoyl-sn-glycerol 3-phosphate + Acyl carrier protein  (cytosol)

44. 1-hexadec-7-enoyl-sn-glycerol 3-phosphate O-acyltransferase (n-C16:1) (AGPAT161), EC 2.3.1.51
   1-hexadec-9-enoyl-sn-glycerol 3-phosphate + Cis-hexadec-9-enoyl-[acyl-carrier protein] (n-C16:1) → Acyl carrier protein + 1,2-dihexadec-9-enoyl-sn-glycerol 3-phosphate  (cytosol)
   Genes: WP_092610307.1

45. Glycerol-3-phosphate acyltransferase (C18:0) (G3PAT180), EC 2.3.1.15
   Glycerol 3-phosphate + Octadecanoyl-ACP (n-C18:0ACP) → 1-octadecanoyl-sn-glycerol 3-phosphate + Acyl carrier protein  (cytosol)

46. 1-octadecanoyl-sn-glycerol 3-phosphate O-acyltransferase (n-C18:0) (AGPAT180), EC 2.3.1.51
   1-octadecanoyl-sn-glycerol 3-phosphate + Octadecanoyl-ACP (n-C18:0ACP) → Acyl carrier protein + 1,2-dioctadecanoyl-sn-glycerol 3-phosphate  (cytosol)
   Genes: WP_092610307.1

47. Glycerol-3-phosphate acyltransferase (C18:1) (G3PAT181), EC 2.3.1.15
   Glycerol 3-phosphate + Cis-octadec-11-enoyl-[acyl-carrier protein] (n-C18:1) → 1-octadec-11-enoyl-sn-glycerol 3-phosphate + Acyl carrier protein  (cytosol)

48. 1-octadec-7-enoyl-sn-glycerol 3-phosphate O-acyltransferase (n-C18:1) (AGPAT181), EC 2.3.1.51
   1-octadec-11-enoyl-sn-glycerol 3-phosphate + Cis-octadec-11-enoyl-[acyl-carrier protein] (n-C18:1) → Acyl carrier protein + 1,2-dioctadec-11-enoyl-sn-glycerol 3-phosphate  (cytosol)
   Genes: WP_092610307.1

49. Glycerol-3-phosphate dehydrogenase (NAD) (G3PD1), EC 1.1.1.94
   Glycerol 3-phosphate + Nicotinamide adenine dinucleotide ⇌ Dihydroxyacetone phosphate + H+ + Nicotinamide adenine dinucleotide - reduced  (cytosol)
   Genes: WP_092610304.1

50. Lysophospholipase L2 (2-acylglycerophosphotidate, n-C14:1) (LPLIPAL2A141), EC 3.1.1.5
   2-tetradec-7-enoyl-sn-glycerol 3-phosphate + H2O → Glycerol 3-phosphate + 2 H+ + Tetradecenoate (n-C14:1)  (cytosol)

51. 2-acyl-glycerophospho-ethanolamine acyltransferase (n-C14:1) (2AGPEAT141)
   2-Acyl-sn-glycero-3-phosphoethanolamine (n-C14:1) + ATP + Tetradecenoate (n-C14:1) → AMP + Phosphatidylethanolamine (ditetradec-7-enoyl, n-C14:1) + Diphosphate  (cytosol)
   Genes: WP_092532036.1

52. Lysophospholipase L2 (2-acylglycerophosphotidate, n-C16:1) (LPLIPAL2A161)
   2-hexadec-9-enoyl-sn-glycerol 3-phosphate + H2O → Glycerol 3-phosphate + 2 H+ + Hexadecenoate (n-C16:1)  (cytosol)

53. 2-acyl-glycerophospho-ethanolamine acyltransferase (n-C16:1) (2AGPEAT161)
   2-Acyl-sn-glycero-3-phosphoethanolamine (n-C16:1) + ATP + Hexadecenoate (n-C16:1) → AMP + Phosphatidylethanolamine (dihexadec-9enoyl, n-C16:1) + Diphosphate  (cytosol)
   Genes: WP_092532036.1

54. Phosphatidylglycerol phosphate phosphatase (periplasm, n-C14:0) (PGPP120pp), EC 3.1.3.27
   H2O + Phosphatidylglycerophosphate (didodecanoyl, n-C12:0) → Phosphatidylglycerol (didodecanoyl, n-C12:0) + Phosphate  (periplasm)

55. Cardiolipin synthase (periplasmic, n-C12:0) (CLPNS120pp)
   2 Phosphatidylglycerol (didodecanoyl, n-C12:0) ⇌ Cardiolipin (tetradodecanoyl, n-C12:0) + Glycerol  (periplasm)
   Genes: WP_092609307.1

56. Cardiolipin hydrolase (periplasm, n-C12:0) (CLPNH120pp)
   Cardiolipin (tetradodecanoyl, n-C12:0) + H2O → H+ + 1,2-didodecanoyl-sn-glycerol 3-phosphate + Phosphatidylglycerol (didodecanoyl, n-C12:0)  (periplasm)

57. Phosphatidate phosphatase (periplasmic, n-C12:0) (PAPA120pp)
   H2O + 1,2-didodecanoyl-sn-glycerol 3-phosphate → 1,2-Diacyl-sn-glycerol (didodecanoyl, n-C12:0) + Phosphate  (periplasm)

58. Phospholipase A2 (phosphatidate, n-C12:0) (periplasm) (PLIPA2A120pp), EC 3.1.1.4
   H2O + 1,2-didodecanoyl-sn-glycerol 3-phosphate → 1-dodecanoyl-sn-glycerol 3-phosphate + Dodecanoate (n-C12:0) + H+  (periplasm)

59. Lysophospholipase L1 (2-acylglycerophosphotidate, n-C12:0) (periplasm) (LPLIPAL1A120pp), EC 3.1.1.5
   1-dodecanoyl-sn-glycerol 3-phosphate + H2O → Dodecanoate (n-C12:0) + Glycerol 3-phosphate + H+  (periplasm)

60. Phospholipase A1 (phosphatidylglycerol, n-C12:0) (periplasm) (PLIPA1G120pp)
   H2O + Phosphatidylglycerol (didodecanoyl, n-C12:0) → 2-Acyl-sn-glycero-3-phosphoglycerol (n-C12:0) + Dodecanoate (n-C12:0) + H+  (periplasm)

61. Cardiolipin synthase (periplasmic, n-C14:0) (CLPNS140pp)
   2 Phosphatidylglycerol (ditetradecanoyl, n-C14:0) ⇌ Cardiolipin (tetratetradecanoyl, n-C14:0) + Glycerol  (periplasm)
   Genes: WP_092609307.1

62. Cardiolipin hydrolase (periplasm, n-C14:0) (CLPNH140pp)
   Cardiolipin (tetratetradecanoyl, n-C14:0) + H2O → H+ + 1,2-ditetradecanoyl-sn-glycerol 3-phosphate + Phosphatidylglycerol (ditetradecanoyl, n-C14:0)  (periplasm)

63. Phosphatidate phosphatase (periplasmic, n-C14:0) (PAPA140pp)
   H2O + 1,2-ditetradecanoyl-sn-glycerol 3-phosphate → 1,2-Diacyl-sn-glycerol (ditetradecanoyl, n-C14:0) + Phosphate  (periplasm)

64. Phospholipase A2 (phosphatidate, n-C14:0) (periplasm) (PLIPA2A140pp), EC 3.1.1.4
   H2O + 1,2-ditetradecanoyl-sn-glycerol 3-phosphate → 1-tetradecanoyl-sn-glycerol 3-phosphate + H+ + Tetradecanoate (n-C14:0)  (periplasm)

65. Lysophospholipase L1 (2-acylglycerophosphotidate, n-C14:0) (periplasm) (LPLIPAL1A140pp), EC 3.1.1.5
   1-tetradecanoyl-sn-glycerol 3-phosphate + H2O → Glycerol 3-phosphate + H+ + Tetradecanoate (n-C14:0)  (periplasm)

66. Cardiolipin synthase (periplasmic, n-C14:1) (CLPNS141pp)
   2 Phosphatidylglycerol (ditetradec-7-enoyl, n-C14:1) ⇌ Cardiolipin (tetratetradec-7-enoyl, n-C14:1) + Glycerol  (periplasm)
   Genes: WP_092609307.1

67. Cardiolipin hydrolase (periplasm, n-C14:1) (CLPNH141pp)
   Cardiolipin (tetratetradec-7-enoyl, n-C14:1) + H2O → H+ + 1,2-ditetradec-7-enoyl-sn-glycerol 3-phosphate + Phosphatidylglycerol (ditetradec-7-enoyl, n-C14:1)  (periplasm)

68. Phosphatidate phosphatase (periplasmic, n-C14:1) (PAPA141pp)
   H2O + 1,2-ditetradec-7-enoyl-sn-glycerol 3-phosphate → 1,2-Diacyl-sn-glycerol (ditetradec-7-enoyl, n-C14:1) + Phosphate  (periplasm)

69. Phospholipase A1 (phosphatidate, n-C14:1) (periplasm) (PLIPA1A141pp), EC 3.1.1.32
   H2O + 1,2-ditetradec-7-enoyl-sn-glycerol 3-phosphate → 2-tetradec-7-enoyl-sn-glycerol 3-phosphate + Tetradecenoate (n-C14:1)  (periplasm)

70. Cardiolipin synthase (periplasmic, n-C16:0) (CLPNS160pp)
   2 Phosphatidylglycerol (dihexadecanoyl, n-C16:0) ⇌ Cardiolipin (tetrahexadecanoyl, n-C16:0) + Glycerol  (periplasm)
   Genes: WP_092609307.1

71. Cardiolipin hydrolase (periplasm, n-C16:0) (CLPNH160pp)
   Cardiolipin (tetrahexadecanoyl, n-C16:0) + H2O → H+ + 1,2-dihexadecanoyl-sn-glycerol 3-phosphate + Phosphatidylglycerol (dihexadecanoyl, n-C16:0)  (periplasm)

72. Phosphatidate phosphatase (periplasmic, n-C16:0) (PAPA160pp), EC 3.1.3.4
   H2O + 1,2-dihexadecanoyl-sn-glycerol 3-phosphate → 1,2-Diacyl-sn-glycerol (dihexadecanoyl, n-C16:0) + Phosphate  (periplasm)

73. Phospholipase A2 (phosphatidate, n-C16:0) (periplasm) (PLIPA2A160pp), EC 3.1.1.4
   H2O + 1,2-dihexadecanoyl-sn-glycerol 3-phosphate → 1-hexadecanoyl-sn-glycerol 3-phosphate + H+ + Hexadecanoate (n-C16:0)  (periplasm)

74. Lysophospholipase L1 (2-acylglycerophosphotidate, n-C16:0) (periplasm) (LPLIPAL1A160pp), EC 3.1.1.5
   1-hexadecanoyl-sn-glycerol 3-phosphate + H2O → Glycerol 3-phosphate + H+ + Hexadecanoate (n-C16:0)  (periplasm)

75. Cardiolipin synthase (periplasmic, n-C16:1) (CLPNS161pp)
   2 Phosphatidylglycerol (dihexadec-9-enoyl, n-C16:1) ⇌ Cardiolipin (tetrahexadec-9-enoyl, n-C16:1) + Glycerol  (periplasm)
   Genes: WP_092609307.1

76. Cardiolipin hydrolase (periplasm, n-C16:1) (CLPNH161pp)
   Cardiolipin (tetrahexadec-9-enoyl, n-C16:1) + H2O → H+ + 1,2-dihexadec-9-enoyl-sn-glycerol 3-phosphate + Phosphatidylglycerol (dihexadec-9-enoyl, n-C16:1)  (periplasm)

77. Phosphatidate phosphatase (periplasmic, n-C16:1) (PAPA161pp)
   H2O + 1,2-dihexadec-9-enoyl-sn-glycerol 3-phosphate → 1,2-Diacyl-sn-glycerol (dihexadec-9-enoyl, n-C16:1) + Phosphate  (periplasm)

78. Phospholipase A1 (phosphatidate, n-C16:1) (periplasm) (PLIPA1A161pp)
   H2O + 1,2-dihexadec-9-enoyl-sn-glycerol 3-phosphate → 2-hexadec-9-enoyl-sn-glycerol 3-phosphate + Hexadecenoate (n-C16:1)  (periplasm)

79. Cardiolipin synthase (periplasmic, n-C18:0) (CLPNS180pp)
   2 Phosphatidylglycerol (dioctadecanoyl, n-C18:0) ⇌ Cardiolipin (tetraoctadecanoyl, n-C18:0) + Glycerol  (periplasm)
   Genes: WP_092609307.1

80. Cardiolipin hydrolase (periplasm, n-C18:0) (CLPNH180pp)
   Cardiolipin (tetraoctadecanoyl, n-C18:0) + H2O → H+ + 1,2-dioctadecanoyl-sn-glycerol 3-phosphate + Phosphatidylglycerol (dioctadecanoyl, n-C18:0)  (periplasm)

81. Phosphatidate phosphatase (periplasmic, n-C18:0) (PAPA180pp)
   H2O + 1,2-dioctadecanoyl-sn-glycerol 3-phosphate → 1,2-Diacyl-sn-glycerol (dioctadecanoyl, n-C18:0) + Phosphate  (periplasm)

82. Phospholipase A2 (phosphatidate, n-C18:0) (periplasm) (PLIPA2A180pp), EC 3.1.1.4
   H2O + 1,2-dioctadecanoyl-sn-glycerol 3-phosphate → 1-octadecanoyl-sn-glycerol 3-phosphate + H+ + Octadecanoate (n-C18:0)  (periplasm)

83. Lysophospholipase L1 (2-acylglycerophosphotidate, n-C18:0) (periplasm) (LPLIPAL1A180pp), EC 3.1.1.5
   1-octadecanoyl-sn-glycerol 3-phosphate + H2O → Glycerol 3-phosphate + H+ + Octadecanoate (n-C18:0)  (periplasm)

84. Cardiolipin synthase (periplasmic, n-C18:1) (CLPNS181pp)
   2 Phosphatidylglycerol (dioctadec-11-enoyl, n-C18:1) ⇌ Cardiolipin (tetraoctadec-11-enoyl, n-C18:1) + Glycerol  (periplasm)
   Genes: WP_092609307.1

85. Cardiolipin hydrolase (periplasm, n-C18:1) (CLPNH181pp)
   Cardiolipin (tetraoctadec-11-enoyl, n-C18:1) + H2O → H+ + 1,2-dioctadec-11-enoyl-sn-glycerol 3-phosphate + Phosphatidylglycerol (dioctadec-11-enoyl, n-C18:1)  (periplasm)

86. Phosphatidate phosphatase (periplasmic, n-C18:1) (PAPA181pp)
   H2O + 1,2-dioctadec-11-enoyl-sn-glycerol 3-phosphate → 1,2-Diacyl-sn-glycerol (dioctadec-11-enoyl, n-C18:1) + Phosphate  (periplasm)

87. Phospholipase A2 (phosphatidate, n-C18:1) (periplasm) (PLIPA2A181pp)
   H2O + 1,2-dioctadec-11-enoyl-sn-glycerol 3-phosphate → 1-octadec-11-enoyl-sn-glycerol 3-phosphate + H+ + Octadecenoate (n-C18:1)  (periplasm)

88. Lysophospholipase L1 (2-acylglycerophosphotidate, n-C18:1) (periplasm) (LPLIPAL1A181pp)
   1-octadec-11-enoyl-sn-glycerol 3-phosphate + H2O → Glycerol 3-phosphate + H+ + Octadecenoate (n-C18:1)  (periplasm)

89. Phospholipase A1 (phosphatidylethanolamine, n-C12:0) (periplasm) (PLIPA1E120pp)
   H2O + Phosphatidylethanolamine (didodecanoyl, n-C12:0) → 2-Acyl-sn-glycero-3-phosphoethanolamine (n-C12:0) + Dodecanoate (n-C12:0) + H+  (periplasm)

90. Phospholipase A1 (phosphatidylethanolamine, n-C14:0) (periplasm) (PLIPA1E140pp)
   H2O + Phosphatidylethanolamine (ditetradecanoyl, n-C14:0) → 2-Acyl-sn-glycero-3-phosphoethanolamine (n-C14:0) + H+ + Tetradecanoate (n-C14:0)  (periplasm)

91. Phospholipase A1 (phosphatidylethanolamine, n-C14:1) (periplasm) (PLIPA1E141pp)
   H2O + Phosphatidylethanolamine (ditetradec-7-enoyl, n-C14:1) → 2-Acyl-sn-glycero-3-phosphoethanolamine (n-C14:1) + H+ + Tetradecenoate (n-C14:1)  (periplasm)

92. Phospholipase A1 (phosphatidylethanolamine, n-C16:0) (periplasm) (PLIPA1E160pp), EC 3.1.1.32
   H2O + Phosphatidylethanolamine (dihexadecanoyl, n-C16:0) → 2-Acyl-sn-glycero-3-phosphoethanolamine (n-C16:0) + H+ + Hexadecanoate (n-C16:0)  (periplasm)

93. Phospholipase A1 (phosphatidylethanolamine, n-C16:1) (periplasm) (PLIPA1E161pp)
   H2O + Phosphatidylethanolamine (dihexadec-9enoyl, n-C16:1) → 2-Acyl-sn-glycero-3-phosphoethanolamine (n-C16:1) + H+ + Hexadecenoate (n-C16:1)  (periplasm)

94. Phospholipase A1 (phosphatidylethanolamine, n-C18:0) (periplasm) (PLIPA1E180pp), EC 3.1.1.32
   H2O + Phosphatidylethanolamine (dioctadecanoyl, n-C18:0) → 2-Acyl-sn-glycero-3-phosphoethanolamine (n-C18:0) + H+ + Octadecanoate (n-C18:0)  (periplasm)

95. Phospholipase A1 (phosphatidylethanolamine, n-C18:1) (periplasm) (PLIPA1E181pp)
   H2O + Phosphatidylethanolamine (dioctadec-11-enoyl, n-C18:1) → 2-Acyl-sn-glycero-3-phosphoethanolamine (n-C18:1) + H+ + Octadecenoate (n-C18:1)  (periplasm)